# Taurine and hypotaurine metabolism - Paraburkholderia aromaticivorans
KEGG pathway parb00430
Organism: Paraburkholderia aromaticivorans (Prokaryotes > Bacteria > Betaproteobacteria > Paraburkholderia)
Derived from the reference map by orthology, which does not show that the pathway is active here.
Class: Metabolism > Metabolism of other amino acids

Phosphate acetyltransferase-acetate kinase pathway, acetyl-CoA => acetate (module M00579, complete in this genome)
1. Acetyl-CoA <=> Acetyl phosphate. Acetyl-CoA + Orthophosphate <=> CoA + Acetyl phosphate (R00230, EC 2.3.1.8). Catalysed by phosphate acetyltransferase: pta (CJU94_25855), CJU94_15705, CJU94_27585.
2. Acetyl phosphate <=> Acetate. ATP + Acetate <=> ADP + Acetyl phosphate (R00315, EC 2.7.2.1). Catalysed by acetate kinase: CJU94_27590, CJU94_22460, CJU94_15700.

Further reactions
* Sulfoacetaldehyde => Acetyl phosphate + Sulfite. Sulfoacetaldehyde + Orthophosphate <=> Acetyl phosphate + Sulfite (R05651, EC 2.3.3.15). Catalysed by sulfoacetaldehyde acetyltransferase: xsc (CJU94_25850).
* Sulfoacetate => Sulfoacetyl-CoA. Sulfoacetate + CoA + ATP <=> Sulfoacetyl-CoA + AMP + Diphosphate (R13030, EC 6.2.1.-). Catalysed by sulfoacetate-CoA ligase: CJU94_25790.
* Sulfoacetyl-CoA => Sulfoacetaldehyde. Sulfoacetaldehyde + CoA + NADP+ <=> Sulfoacetyl-CoA + NADPH + H+ (R09557, EC 1.2.1.81). Catalysed by sulfoacetaldehyde dehydrogenase: CJU94_25795.
* L-Glutamate => 2-Oxoglutarate. L-Glutamate + NAD+ + H2O <=> 2-Oxoglutarate + Ammonia + NADH + H+ (R00243, EC 1.4.1.2). Catalysed by glutamate dehydrogenase: CJU94_24880.
* Taurine => Sulfoacetaldehyde. Taurine + H2O + 2 Ferricytochrome c <=> Sulfoacetaldehyde + Ammonia + 2 Ferrocytochrome c + 2 H+ (R01685, EC 1.4.2.-). Catalysed by taurine dehydrogenase small subunit: CJU94_25885; taurine dehydrogenase large subunit: CJU94_25880.
* Taurine => 5-L-Glutamyl-taurine. (5-L-Glutamyl)-peptide + Taurine <=> Peptide + 5-L-Glutamyl-taurine (R01687, EC 2.3.2.2). Catalysed by gamma-glutamyltranspeptidase / glutathione hydrolase: ggt (CJU94_26280), ggt (CJU94_10820), ggt (CJU94_08385), CJU94_34480.
* L-Alanine <=> Pyruvate. L-Alanine + NAD+ + H2O <=> Pyruvate + Ammonia + NADH + H+ (R00396, EC 1.4.1.1). Catalysed by alanine dehydrogenase: ald (CJU94_27955).

Modules complete in this genome
* Phosphate acetyltransferase-acetate kinase pathway, acetyl-CoA => acetate (M00579)
